Organism: Paucilactobacillus vaccinostercus DSM 20634. Proteins placed by automatic annotation (unreviewed entries).

Member: thymidylate synthase (EC 2.1.1.45). Genes: thyA (FC26_GL002097, A0A0R2AE25)
  dUMP + (6R)-5,10-methylene-5,6,7,8-tetrahydrofolate = 7,8-dihydrofolate + dTMP [RHEA:12104]

Pathway: dTTP biosynthesis (pyrimidine metabolism) in Paucilactobacillus vaccinostercus DSM 20634.
